Gut microbiome atlas model msp_0776: Glycolysis / Gluconeogenesis
Organism: unclassified Clostridiales Family XIII. Incertae Sedis (metagenomic species pangenome msp_0776)
15 reactions.
The model file names no subsystems; reactions are grouped by the subsystem or pathway that their identifiers have in BiGG, VMH, KEGG or MetaCyc, so a group may be only a fragment of its pathway.

reaction | equation | compartment | EC | gene rule | PMID
pyruvate:thiamin diphosphate acetaldehydetransferase | Pyruvate + TPP + H+ → CO2 + 2-Hydroxyethyl-ThPP | cytosol | 1.2.4.1, 2.2.1.6, 4.1.1.1 | - | -
ATP:oxaloacetate carboxy-lyase (transphosphorylating) | ATP + Oxaloacetate + H+ → ADP + CO2 + Phosphoenolpyruvate | cytosol | 4.1.1.49 | - | -
2-Phospho-D-glycerate hydro-lyase | 2-Phospho-D-glycerate ⇌ H2O + Phosphoenolpyruvate | cytosol | 4.2.1.11 | - | -
(S)-Lactate:NAD+ oxidoreductase | NADH + Pyruvate + H+ → NAD + L-Lactate | cytosol | 1.1.1.27 | - | -
Ethanol:NAD+ oxidoreductase | NAD + Ethanol ⇌ NADH + H+ + Acetaldehyde | cytosol | 1.1.1.1, 1.1.1.71 | - | -
Acetaldehyde:NAD+ oxidoreductase | H2O + NAD + Acetaldehyde → NADH + Acetate + 2 H+ | cytosol | 1.2.1.3, 1.2.1.5 | - | -
alpha-D-Glucose 1-phosphate 1,6-phosphomutase | Glucose-1-phosphate ⇌ D-glucose-6-phosphate | cytosol | 5.4.2.2, 5.4.2.5 | - | -
D-Glyceraldehyde-3-phosphate ketol-isomerase | Glyceraldehyde3-phosphate ⇌ Glycerone-phosphate | cytosol | 5.3.1.1 | - | -
D-glyceraldehyde 3-phosphate:NADP+ oxidoreductase | H2O + NADP + Glyceraldehyde3-phosphate → NADPH + 2 H+ + 3-Phosphoglycerate | cytosol | 1.2.1.9 | - | -
2-Phospho-D-glycerate 2,3-phosphomutase | 2-Phospho-D-glycerate ⇌ 3-Phosphoglycerate | cytosol | 5.4.2.1, 5.4.2.4 | - | -
D-Glyceraldehyde-3-phosphate:NAD+ oxidoreductase(phosphorylating) | NAD + Phosphate + Glyceraldehyde3-phosphate ⇌ NADH + 1,3-Bisphospho-D-glycerate | cytosol | 1.2.1.12, 1.2.1.13, 1.2.1.59 | - | -
ATP:3-phospho-D-glycerate 1-phosphotransferase | ADP + 1,3-Bisphospho-D-glycerate → ATP + H+ + 3-Phosphoglycerate | cytosol | 2.7.2.3 | - | -
alpha-D-Glucose 1-epimerase | D-Glucose ⇌ beta-D-Glucose | cytosol | 5.1.3.3 | - | -
pyruvate:ferredoxin 2-oxidoreductase (CoA-acetylating) | CoA + Pyruvate + 2 Oxidizedferredoxin → CO2 + Acetyl-CoA + 2 H+ + 2 Reducedferredoxin | cytosol | 1.2.7.1 | - | -
acetyl-CoA:enzyme N6-(dihydrolipoyl)lysine S-acetyltransferase | Acetyl-CoA + Dihydrolipoamide ⇌ CoA + S-Acetyldihydrolipoamide | cytosol | 2.3.1.12 | - | -